Pathway: Cornified envelope formation - Lonchura striata (white-rumped munia)
KEGG pathway lsr04382
Organism: Lonchura striata (white-rumped munia) (Eukaryotes > Animals > Birds > Passeriformes)
Projected from a reference pathway through KEGG orthologs, so not all of it need apply to this organism.
Class: Organismal Systems > Development and regeneration

Interactions and regulation (reference wiring, genes placed by orthology)
- Ultra-long-chain omega-hydroxy fatty acid binds the complex of KRT8 group (KRT8, 110477813 [KRT2], 110477814 [KRT2], 110477815 [KRT2], 110477816 [KRT2], 110477818 [KRT2], 110477824 [KRT2], 110477826 [KRT2], 110477827 [KRT2], 110477828 [KRT2], 110477829 [KRT2], 110477830 [KRT2], 110477831 [KRT2]) + DSG2/110468139 [DSG4].

Genes
- JUP (110471855): junction plakoglobin [K10056]
- PKP1 (110469205): plakophilin-1 [K10387]
- PKP2 (110480423): plakophilin-2 [K12642]
- PKP3 (110485053): LOW QUALITY PROTEIN: plakophilin-3 [K28841]
- CLDN14 (110469077): claudin-14 [K06087]
- CLDN25 (110470480): putative claudin-24 [K06087]
- CLDN10 (110470565): claudin-10 isoform X1 [K06087]
- CLDN20 (110471431): claudin-20 [K06087]
- CLDN23 (110471732): claudin-23 [K06087]
- CLDN19 (110472272): claudin-19 isoform X1 [K06087]
- CLDN2 (110472674): claudin-2 [K06087]
- CLDN16 (110473878): claudin-16 [K06087]
- CLDN1 (110473902): claudin-1 [K06087]
- 110475889: claudin-3 [K06087]
- 110475890: claudin-4-like [K06087]
- 110475891: claudin-4-like [K06087]
- CLDN18 (110476469): claudin-18 isoform X1 [K06087]
- CLDN5 (110478125): claudin-5 [K06087]
- CLDN11 (110480340): claudin-11 [K06087]
- 110481494: claudin-8 [K06087]
- CLDN12 (110482441): claudin-12 [K06087]
- 110484839: claudin-19 isoform X1 [K06087]
- CLDN22 (110484931): claudin-22 [K06087]
- CLDN34 (116184274): claudin-34 [K06087]
- OCLN (110482485): occludin [K06088]
- TJP1 (110471403): tight junction protein ZO-1 isoform X1 [K05701]
- DSG2 (110468135): desmoglein-2 [K07597]
- 110468139: desmoglein-1 [K07599]
- DSP (110472670): desmoplakin isoform X1 [K10381]
- 110477813: keratin, type II cytoskeletal 8 [K07605]
- 110477814: keratin, type II cytoskeletal 75 [K07605]
- 110477815: keratin, type II cytoskeletal 6B-like [K07605]
- 110477816: keratin, type II cytoskeletal cochleal-like [K07605]
- 110477818: keratin, type II cytoskeletal 80 [K07605]
- 110477824: keratin, type II cytoskeletal 4 [K07605]
- KRT8 (110477825): keratin, type II cytoskeletal 8 [K07605]
- 110477826: keratin, type II cytoskeletal 3 [K07605]
- 110477827: keratin, type II cytoskeletal 3 [K07605]
- 110477828: keratin, type II cytoskeletal 6A-like isoform X1 [K07605]
- 110477829: keratin, type II cytoskeletal 6A-like [K07605]
- 110477830: keratin, type II cytoskeletal 6A-like [K07605]
- 110477831: keratin, type II cytoskeletal cochleal [K07605]
- 110471857: keratin, type I cytoskeletal 14 [K07604]
- 110471858: keratin, type I cytoskeletal 13 [K07604]
- 110471859: keratin, type I cytoskeletal 16-like [K07604]
- 110471860: keratin, type I cytoskeletal 19-like [K07604]
- KRT23 (110471862): keratin, type I cytoskeletal 23-like [K07604]
- 110471893: keratin, type I cytoskeletal 13 [K07604]
- 110471894: keratin, type I cytoskeletal 10 [K07604]
- 110471896: keratin, type I cytoskeletal 12-like isoform X1 [K07604]
- 110471926: keratin, type I cytoskeletal 19 [K07604]
- KRT20 (110471928): keratin, type I cytoskeletal 20 [K07604]
- KRT18 (110477812): keratin, type I cytoskeletal 18 [K07604]
- 116183104: keratin, type I cytoskeletal 15-like [K07604]
- PLEC (110478065): plectin isoform X1 [K10388]
- DST (110482163): dystonin isoform X1 [K10382]
- COL17A1 (110473580): collagen alpha-1(XVII) chain [K07603]
- ITGA6 (110482904): integrin alpha-6 isoform X1 [K06485]
- ITGB4 (110476596): integrin beta-4 [K06525]
- 110482360: laminin subunit alpha-3 [K06240]
- LAMA5 (110483591): laminin subunit alpha-5 [K06240]
- LAMB3 (110475376): laminin subunit beta-3 [K06244]
- LAMC2 (110467824): laminin subunit gamma-2 [K06246]
- COL4A2 (110478752): collagen alpha-2(IV) chain [K06237]
- COL4A1 (110478753): collagen alpha-1(IV) chain [K06237]
- COL4A5 (110480058): collagen alpha-5(IV) chain [K06237]
- COL4A6 (110480078): collagen alpha-6(IV) chain [K06237]
- COL4A3 (110483658): collagen alpha-3(IV) chain [K06237]
- COL4A4 (110483659): collagen alpha-4(IV) chain [K06237]
- COL7A1 (110470719): collagen alpha-1(VII) chain [K16628]
- EVPL (110476599): envoplakin [K10383]
- PPL (110470200): periplakin [K10386]
- KAZN (110476785): kazrin isoform X1 [K28344]
- TGM1 (110481022): protein-glutamine gamma-glutamyltransferase K [K05619; EC 2.3.2.13]
- 110476838: loricrin-like [K10385]
- TCHH (110476894): trichohyalin-like [K18626]
- 110476175: protein-glutamine gamma-glutamyltransferase E-like [K05620; EC 2.3.2.13]
- S100A1 (110476803): protein S100-A1 [K23758]
- 110476799: protein S100-A4-like [K23761]
- 110476801: protein S100-A4-like isoform X1 [K23761]
- 110476798: protein MRP-126 [K21128]
- 110476844: protein S100-A9-like [K21128]
- 110479063: protein S100-A10 [K17274]
- S100A13 (110476802): protein S100-A13 [K23765]
- S100A14 (110476846): protein S100-A14 [K23767]
- S100A16 (110476845): protein S100-A16 [K23768]
- ELOVL1 (110469261): very long chain fatty acid elongase 1 [K10247; EC 2.3.1.199]
- 110475714: elongation of very long chain fatty acids protein 4 isoform X1 [K10249; EC 2.3.1.199]
- ELOVL4 (110476538): very long chain fatty acid elongase 4 isoform X1 [K10249; EC 2.3.1.199]
- 110482554: cytochrome P450 4F3 isoform X1 [K17731; EC 1.14.14.177]
- SLC27A4 (110482288): long-chain fatty acid transport protein 4 [K08745; EC 6.2.1.-]
- SPTLC3 (110469257): serine palmitoyltransferase 3 [K00654; EC 2.3.1.50]
- SPTLC1 (110470624): serine palmitoyltransferase 1 [K00654; EC 2.3.1.50]
- SPTLC2 (110477252): serine palmitoyltransferase 2 [K00654; EC 2.3.1.50]
- KDSR (110470704): 3-ketodihydrosphingosine reductase [K04708; EC 1.1.1.102]
- CERS3 (110482993): ceramide synthase 3 [K24622; EC 2.3.1.297, 2.3.1.298]
- PNPLA1 (110473035): omega-hydroxyceramide transacylase [K16813; EC 2.3.1.296]
- ABHD5 (110468213): 1-acylglycerol-3-phosphate O-acyltransferase ABHD5 [K13699; EC 2.3.1.51]
- UGCG (110467756): ceramide glucosyltransferase [K00720; EC 2.4.1.80]
- ABCA12 (110474094): glucosylceramide transporter ABCA12 [K05646]
- TMEM79 (110471581): transmembrane protein 79 [K28333]
- 110480955: hydroperoxide isomerase ALOXE3 [K18684; EC 4.2.1.152, 5.4.4.7]
- 110482566: arachidonate 15-lipoxygenase B [K18684; EC 4.2.1.152, 5.4.4.7]
- EPHX2 (110477399): bifunctional epoxide hydrolase 2 [K08726; EC 3.3.2.10, 3.1.3.76]
- 110471546: lysosomal acid glucosylceramidase [K01201; EC 3.2.1.45]
- 110471547: lysosomal acid glucosylceramidase [K01201; EC 3.2.1.45]
- 110471575: lysosomal acid glucosylceramidase [K01201; EC 3.2.1.45]
- GBA2 (110484173): non-lysosomal glucosylceramidase [K17108; EC 3.2.1.45]
- PPP2CB (110471193): serine/threonine-protein phosphatase 2A catalytic subunit beta isoform [K04382; EC 3.1.3.16]
- PPP2CA (110481080): serine/threonine-protein phosphatase 2A catalytic subunit alpha isoform [K04382; EC 3.1.3.16]
- PPP2R1A (110481563): serine/threonine-protein phosphatase 2A 65 kDa regulatory subunit A alpha isoform [K03456]
- 110483036: serine/threonine-protein phosphatase 2A 65 kDa regulatory subunit A alpha isoform [K03456]
- PPP2R2B (110477362): serine/threonine-protein phosphatase 2A 55 kDa regulatory subunit B beta isoform isoform X1 [K04354]
- PPP2R2A (110479193): serine/threonine-protein phosphatase 2A 55 kDa regulatory subunit B alpha isoform [K04354]
- PPP2R2D (110481460): serine/threonine-protein phosphatase 2A 55 kDa regulatory subunit B delta isoform isoform X1 [K04354]
- PPP2R2C (110481899): protein phosphatase 2, regulatory subunit B, gamma isoform X1 [K04354]
- 110474068: serine/threonine-protein phosphatase 2A regulatory subunit B'' subunit alpha [K11583]
- PPP2R3C (110477192): serine/threonine-protein phosphatase 2A regulatory subunit B'' subunit gamma [K11583]
- PPP2R3B (110479396): serine/threonine-protein phosphatase 2A regulatory subunit B'' subunit beta [K11583]
- PPP2R5D (110472805): serine/threonine-protein phosphatase 2A 56 kDa regulatory subunit delta isoform isoform X1 [K11584]
- PPP2R5A (110479964): serine/threonine-protein phosphatase 2A 56 kDa regulatory subunit alpha isoform [K11584]
- PPP2R5C (110481186): serine/threonine-protein phosphatase 2A 56 kDa regulatory subunit gamma isoform isoform X1 [K11584]
- PPP2R5E (110484110): serine/threonine-protein phosphatase 2A 56 kDa regulatory subunit epsilon isoform [K11584]
- FURIN (110476671): furin [K01349; EC 3.4.21.75]
- PCSK6 (110482994): proprotein convertase subtilisin/kexin type 6 [K08672; EC 3.4.21.-]
- ST14 (110470973): suppressor of tumorigenicity 14 protein [K08670; EC 3.4.21.109]
- 110481003: protein-arginine deiminase type-1 [K01481; EC 3.5.3.15]
- 110481004: protein-arginine deiminase type-2 [K01481; EC 3.5.3.15]
- CAPN1 (110478839): calpain-1 catalytic subunit [K01367; EC 3.4.22.52]
- CAPN11 (110481680): calpain-11 [K01367; EC 3.4.22.52]
- BLMH (110467702): bleomycin hydrolase isoform X1 [K01372; EC 3.4.22.40]
- HAL (110469337): histidine ammonia-lyase isoform X1 [K01745; EC 4.3.1.3]
